L-tryptophan degradation via kynurenine pathway in Orlajensenia flava

Class: Amino-acid degradation. Proteins placed by automatic annotation (unreviewed entries).

Sub-pathway: L-kynurenine from L-tryptophan
Step 1 of 2: tryptophan 2,3-dioxygenase (EC 1.13.11.11). Genes: kynA (E6C70_07850, A0A4S4FV31)
  L-tryptophan + O2 = N-formyl-L-kynurenine [RHEA:24536]
